EMBL GEMs Crenobacter luteus CN10: Folate Metabolism
Organism: Crenobacter luteus CN10
12 reactions and 17 genes.
The model file names no subsystems; reactions are grouped by the subsystem or pathway that their identifiers have in BiGG, VMH, KEGG or MetaCyc, so a group may be only a fragment of its pathway.

1. Glycolaldehyde dehydrogenase (GCALDD), EC 1.2.1.21
   Glycolaldehyde + H2O + NAD+ → Glycolate + 2 H+ + NADH  (cytosol)

2. 2-amino-4-hydroxy-6-hydroxymethyldihydropteridine diphosphokinase (HPPK)
   ATP + 2 Amino 4 hydroxy 6 hydroxymethyl 7 8 dihydropteridine → AMP + H+ + 2 Amino 4 hydroxy 6 hydroxymethyl 7 8 dihydropteridine diphosphate  (cytosol)
   Genes: WP_066614396.1

3. Dihydropteroate synthase (FOLD3), EC 2.5.1.15
   4-Aminobenzoate + 2 Amino 4 hydroxy 6 hydroxymethyl 7 8 dihydropteridine diphosphate → Dihydropteroate + Diphosphate  (cytosol)
   Genes: WP_066612815.1

4. Dihydrofolate reductase (DHFOR2)
   7,8-Dihydrofolate + NADP+ ⇌ NADPH + Folate  (cytosol)

5. Folate reductase (FOLR2), EC 1.5.1.3
   NADPH + Folate → 7,8-Dihydrofolate + NADP+  (cytosol)
   Genes: WP_066611460.1

6. Aminomethyltransferase (FOMETRi), EC 2.1.2.10
   5-Formyltetrahydrofolate + H+ → H2O + 5,10-Methenyltetrahydrofolate  (cytosol)
   Genes: WP_066611073.1

7. Methenyltetrahydrofolate cyclohydrolase (MTHFC), EC 3.5.4.9
   H2O + 5,10-Methenyltetrahydrofolate ⇌ 10-Formyltetrahydrofolate + H+  (cytosol)
   Genes: WP_066610643.1

8. Formyltetrahydrofolate deformylase (FTHFD), EC 3.5.1.10
   10-Formyltetrahydrofolate + H2O → Formate + H+ + 5,6,7,8-Tetrahydrofolate  (cytosol)
   Genes: WP_066610642.1 or WP_066611777.1

9. Glycine Cleavage System (GLYCL), EC 2.1.2.10
   Glycine + NAD+ + 5,6,7,8-Tetrahydrofolate → CO2 + 5,10-Methylenetetrahydrofolate + NADH + Ammonium  (cytosol)
   Genes: (WP_066611112.1 and WP_066611572.1 and WP_066611574.1 and WP_066611576.1) or (WP_066611572.1 and WP_066611574.1 and WP_066611576.1 and WP_066612641.1) or (WP_066611768.1 and WP_066611769.1 and WP_066611773.1 and WP_066612641.1)

10. Methylenetetrahydrofolate dehydrogenase (NADP) (MTHFD), EC 1.5.1.5
   5,10-Methylenetetrahydrofolate + NADP+ ⇌ 5,10-Methenyltetrahydrofolate + NADPH  (cytosol)
   Genes: WP_066610643.1

11. Tetrahydrofolate aminomethyltransferase (THFAT), EC 2.1.2.10
   H2O + 5,10-Methenyltetrahydrofolate → 5-Formyltetrahydrofolate + H+  (cytosol)
   Genes: WP_066611770.1

12. 5 10 methylenetetrahydrofolatereductase  NADPH (MTHFR3), EC 1.5.1.20
   2 H+ + 5,10-Methylenetetrahydrofolate + NADPH → 5-Methyltetrahydrofolate + NADP+  (cytosol)
   Genes: WP_066611895.1